# Protein homeostasis > proteolysis > serine-type peptidase activities > chloroplast Clp-type protease complex > non-proteolytic core component ClpR

Organism: Glycine max
Source: MapMan bin assignment (PLAZA 5.0)

Genes assigned to this bin (6):
LOC100780029 LOC100785827 LOC100806258 LOC100809485 LOC100818038 LOC100820008

Identifier: 19.4.2.9.2
Parent bin: Protein homeostasis > proteolysis > serine-type peptidase activities > chloroplast Clp-type protease complex
